A KEGG organism pathway
Organism: Streptomyces spectabilis (Prokaryotes > Bacteria > Actinomycetota > Streptomyces)
Projected from a reference pathway through KEGG orthologs, so not all of it need apply to this organism.

Reactions
Squalene <=> Diploptene (R07322, EC 5.4.99.17). Catalysed by squalene-hopene/tetraprenyl-beta-curcumene cyclase: shc (CP982_34195).
Squalene => Diplopterol. Squalene + H2O <=> Diplopterol (R07323, EC 4.2.1.129). Catalysed by squalene-hopene/tetraprenyl-beta-curcumene cyclase: shc.
trans,trans-Farnesyl diphosphate => (1E,4S,5E,7R)-Germacra-1(10),5-dien-11-ol. trans,trans-Farnesyl diphosphate + H2O <=> (1E,4S,5E,7R)-Germacra-1(10),5-dien-11-ol + Diphosphate (R07647, EC 4.2.3.22). Catalysed by germacradienol/geosmin synthase: CP982_33700.
(1E,4S,5E,7R)-Germacra-1(10),5-dien-11-ol => Geosmin. (1E,4S,5E,7R)-Germacra-1(10),5-dien-11-ol + H2O <=> Geosmin + Acetone (R09487, EC 4.1.99.16). Catalysed by germacradienol/geosmin synthase: CP982_33700.
trans,trans-Farnesyl diphosphate => (-)-Germacrene D. trans,trans-Farnesyl diphosphate <=> (-)-Germacrene D + Diphosphate (R07648, EC 4.2.3.75). Catalysed by germacradienol/geosmin synthase: CP982_33700.
trans,trans-Farnesyl diphosphate => (+)-epi-Isozizaene. trans,trans-Farnesyl diphosphate <=> (+)-epi-Isozizaene + Diphosphate (R07830, EC 4.2.3.37). Catalysed by epi-isozizaene synthase: CP982_27720.
(+)-epi-Isozizaene => (5S)-Albaflavenol. (+)-epi-Isozizaene + 2 Reduced [2Fe-2S] ferredoxin + 2 H+ + Oxygen <=> (5S)-Albaflavenol + 2 Oxidized [2Fe-2S] ferredoxin + H2O (R08851, EC 1.14.15.39). Catalysed by epi-isozizaene 5-monooxygenase / beta-farnesene synthase: CP982_27725.
(5S)-Albaflavenol => Albaflavenone. (5S)-Albaflavenol + 2 Reduced [2Fe-2S] ferredoxin + 2 H+ + Oxygen <=> Albaflavenone + 2 Oxidized [2Fe-2S] ferredoxin + 2 H2O (R08852, EC 1.14.15.39). Catalysed by epi-isozizaene 5-monooxygenase / beta-farnesene synthase: CP982_27725.
(5S)-Albaflavenol => Albaflavenone. (5R)-Albaflavenol + 2 Reduced [2Fe-2S] ferredoxin + 2 H+ + Oxygen <=> Albaflavenone + 2 Oxidized [2Fe-2S] ferredoxin + 2 H2O (R08854, EC 1.14.15.39). Catalysed by epi-isozizaene 5-monooxygenase / beta-farnesene synthase: CP982_27725.
(+)-epi-Isozizaene => (5S)-Albaflavenol. (+)-epi-Isozizaene + 2 Reduced [2Fe-2S] ferredoxin + 2 H+ + Oxygen <=> (5R)-Albaflavenol + 2 Oxidized [2Fe-2S] ferredoxin + H2O (R08853, EC 1.14.15.39). Catalysed by epi-isozizaene 5-monooxygenase / beta-farnesene synthase: CP982_27725.
trans,trans-Farnesyl diphosphate => beta-Farnesene. trans,trans-Farnesyl diphosphate <=> beta-Farnesene + Diphosphate (R08695, EC 4.2.3.47). Catalysed by epi-isozizaene 5-monooxygenase / beta-farnesene synthase: CP982_27725.

This pathway is Sesquiterpenoid and triterpenoid biosynthesis - Streptomyces spectabilis.
KEGG pathway sspb00909
Class: Metabolism > Metabolism of terpenoids and polyketides

Sesquiterpenoids (C15 terpenoids) are a group of terpenoids consisting of three isoprene units. They are derive from farnesyl diphosphate (FPP) and can be cyclized to produce various skeletal structures. Sesquiterpenoid biosynthesis begins with the loss of diphosphate from FPP under the action of sesquiterpene synthesis enzymes, generating an allylic cation that is highly susceptible to intramolecular attacks. Cyclization of the farnesyl cation may take place onto either of the remaining double bonds with the result that 6-, 10-, or 11-membered rings may be formed. Many sesquiterpenoids have been isolated from plants, fungi, marine organisms, and Streptomyces species. This map shows a few examples of acyclic and cyclic sesquiterpenoids.
